Glutathione biosynthesis in Rodentibacter genomosp. 2

Class: Sulfur metabolism. Proteins placed by automatic annotation (unreviewed entries).

Sub-pathway: glutathione from L-cysteine and L-glutamate
Step 1 of 2: glutamate--cysteine ligase (EC 6.3.2.2); glutathione synthase (EC 6.3.2.3). Genes: gshAB (BKK55_03490, A0A1V3JMY6)
  L-cysteine + L-glutamate + ATP = gamma-L-glutamyl-L-cysteine + ADP + phosphate + H(+) [RHEA:13285]
  gamma-L-glutamyl-L-cysteine + glycine + ATP = glutathione + ADP + phosphate + H(+) [RHEA:13557]
